Taurine and hypotaurine metabolism - Pyrgilauda ruficollis (rufous-necked snowfinch)
KEGG pathway pruf00430
Organism: Pyrgilauda ruficollis (rufous-necked snowfinch) (Eukaryotes > Animals > Birds > Passeriformes)
Derived from the reference map by orthology, which does not show that the pathway is active here.
Class: Metabolism > Metabolism of other amino acids

[Reactions]
  L-Cysteine => 3-Sulfino-L-alanine. L-Cysteine + Oxygen <=> 3-Sulfino-L-alanine (R00893, EC 1.13.11.20). Catalysed by cysteine dioxygenase: CDO1 (121349036).
  L-Cysteate => Taurine. L-Cysteate <=> Taurine + CO2 (R01682, EC 4.1.1.15, 4.1.1.29). Catalysed by glutamate decarboxylase: GAD1 (121356517), GAD2 (121364795); sulfinoalanine decarboxylase / aspartate 1-decarboxylase: GADL1 (121353105), CSAD (121358156).
  Taurine => 5-L-Glutamyl-taurine. (5-L-Glutamyl)-peptide + Taurine <=> Peptide + 5-L-Glutamyl-taurine (R01687, EC 2.3.2.2). Catalysed by gamma-glutamyltranspeptidase / glutathione hydrolase: GGT7 (121365913); gamma-glutamyltranspeptidase / glutathione hydrolase / leukotriene-C4 hydrolase: GGT1 (121364935), GGT5 (121365097).
  Taurine => Taurocholate. Choloyl-CoA + Taurine <=> CoA + Taurocholate (R03720, EC 2.3.1.65). Catalysed by bile acid-CoA:amino acid N-acyltransferase: 121355202.
  3-Sulfino-L-alanine => Hypotaurine. 3-Sulfino-L-alanine <=> Hypotaurine + CO2 (R02466, EC 4.1.1.15, 4.1.1.29). Catalysed by glutamate decarboxylase: GAD1, GAD2; sulfinoalanine decarboxylase / aspartate 1-decarboxylase: GADL1, CSAD.
  Hypotaurine => Taurine. Hypotaurine + NADPH + H+ + Oxygen <=> Taurine + NADP+ + H2O (R12959, EC 1.8.1.-). Catalysed by dimethylaniline monooxygenase (N-oxide forming) / hypotaurine monooxygenase: 121359775, 121359841, 121359843, FMO1 (121359846).
  Cysteamine => Hypotaurine. Cysteamine + Oxygen <=> Hypotaurine (R02467, EC 1.13.11.19). Catalysed by cysteamine dioxygenase: ADO (121357458).

[Compounds on the reference map, across all species]
Pyruvate; Acetyl-CoA; L-Glutamate; 2-Oxoglutarate; Acetate; L-Alanine; Acetaldehyde; Sulfite; L-Cysteine; Acetyl phosphate; Taurine; L-Cysteate; Hypotaurine; Sulfoacetaldehyde; 3-Sulfino-L-alanine; Cysteamine; Taurocyamine; N-Phosphotaurocyamine; Taurocholate; 2-Hydroxyethanesulfonate; 5-L-Glutamyl-taurine; Aminoacetaldehyde; Sulfoacetate; Sulfoacetyl-CoA

[Related pathways]
  Cysteine and methionine metabolism; Glutathione metabolism; Pyruvate metabolism; Sulfur metabolism
